Fatty acid activation in Thermus amyloliquefaciens YIM 77409
Subsystem of EMBL GEMs Thermus amyloliquefaciens YIM 77409, a genome-scale metabolic model of Thermus amyloliquefaciens YIM 77409. It holds 3 reactions and 2 genes.
The model file names no subsystems; reactions are grouped by the subsystem or pathway that their identifiers have in BiGG, VMH, KEGG or MetaCyc, so a group may be only a fragment of its pathway.

- ATP + Coenzyme A + Hexadecanoate (n-C16:0) => AMP + Palmitoyl-CoA (n-C16:0CoA) + Diphosphate in the cytosol. Fatty acid  CoA ligase  hexadecanoate (EC 6.2.1.3), encoded by WP_038055910.1 or WP_038057723.1.
- ATP + Coenzyme A + Hexadecenoate (n-C16:1) => AMP + Hexadecenoyl-CoA (n-C16:1CoA) + Diphosphate in the cytosol. Fatty acid  CoA ligase  hexadecenoate, encoded by WP_038057723.1.
- ATP + Coenzyme A + Octadecenoate (n-C18:1) => AMP + Octadecenoyl-CoA (n-C18:1CoA) + Diphosphate in the cytosol. Fatty acid  CoA ligase  octadecenoate, encoded by WP_038057723.1.